Acarbose and validamycin biosynthesis - Pseudomonas fulva
KEGG pathway pfv00525
Organism: Pseudomonas fulva (Prokaryotes > Bacteria > other Gammaproteobacteria > Pseudomonas)
The steps and any description are KEGG's general ones. This genome's genes are matched to them by orthology.
Class: Metabolism > Biosynthesis of other secondary metabolites

## Reactions
D-Glucose 1-phosphate => dTDP-glucose. dTTP + D-Glucose 1-phosphate <=> Diphosphate + dTDP-glucose (R02328, EC 2.7.7.24). Catalysed by glucose-1-phosphate thymidylyltransferase: Psefu_4060.
dTDP-glucose => dTDP-4-oxo-6-deoxy-D-glucose. dTDP-glucose <=> dTDP-4-oxo-6-deoxy-D-glucose + H2O (R06513, EC 4.2.1.46). Catalysed by dTDP-glucose 4,6-dehydratase: Psefu_4059.

## Compounds on the reference map, across all species
D-Glucose 1-phosphate; dTDP-glucose; dTDP-4-amino-4,6-dideoxy-D-glucose; Acarbose; dTDP-4-oxo-6-deoxy-D-glucose; Validamycin A; 2-epi-5-epi-Valiolone; 2-epi-5-epi-Valiolone 7-phosphate; 5-epi-Valiolone 7-phosphate; 5-epi-Valiolone; 2-Keto-5-epi-valiolone; Valienone; Valienone 7-phosphate; Salbostatin; Cetoniacytone A; Validoxylamine A; alpha-D-Sedoheptulopyranose 7-phosphate; Acarbose 7IV-phosphate; 5-epi-Valiolol 7-phosphate; 1-epi-Valienol 7-phosphate; 1,7-Diphospho-1-epi-valienol; NDP-1-epi-valienol 7-phosphate; dTDP-acarviose-7-phosphate; 1-epi-Valienol 1-phosphate; NDP-1-epi-valienol; Salbostatin 6'-phosphate; Validamine 7-phosphate; Validone 7-phosphate; Validoxylamine A 7'-phosphate; 2-Amino-5-epi-valiolone; 2-Aminovalienone; Cetoniacytone B; Validamycin B; Valienol 1-phosphate; GDP-valienol; Valienol 7-phosphate

## Related pathways
Pentose phosphate pathway; Amino sugar and nucleotide sugar metabolism
